EMBL GEMs Bordetella holmesii ATCC 51541: genome-scale metabolic model of Bordetella holmesii ATCC 51541
Built automatically with CarveMe from the RefSeq genome (Machado et al. 2018, PMID 30192979).

The model has 1620 reactions, 1183 metabolites and 731 genes. Metabolites by compartment: cytosol 819, periplasm 208, extracellular space 156.
The model file names no subsystems; reactions are grouped by the subsystem or pathway that their identifiers have in BiGG, VMH, KEGG or MetaCyc, so a group may be only a fragment of its pathway.

Subsystems (reactions, genes):
- Transport, Inner Membrane: 161, 104
- Exchange and demand reactions: 158, 0
- Glycerophospholipid metabolism: 128, 19
- Cofactor and Prosthetic Group Biosynthesis: 124, 96
- Cell Envelope Biosynthesis: 97, 31
- Transport, Outer Membrane Porin: 83, 2
- Nucleotide Salvage Pathway: 78, 42
- Alternate Carbon Metabolism: 63, 55
- Transport: 63, 51
- Membrane Lipid Metabolism: 51, 30
- Lipopolysaccharide Biosynthesis / Recycling: 39, 25
- Transport, extracellular: 32, 11
- Inorganic Ion Transport and Metabolism: 32, 22
- Arginine and proline metabolism: 31, 29
- Murein Recycling: 30, 19
- Transport, Outer Membrane: 23, 13
- Purine and Pyrimidine Biosynthesis: 22, 19
- Tyrosine, Tryptophan, and Phenylalanine Metabolism: 21, 22
- Oxidative Phosphorylation: 19, 20
- Valine, leucine, and isoleucine metabolism: 18, 17
- Reactions with no subsystem: 18, 9
- Histidine metabolism: 17, 15
- Methionine Metabolism: 15, 13
- Glycolysis / Gluconeogenesis: 15, 16
- Threonine and Lysine Metabolism: 12, 17
- Murein Biosynthesis: 12, 8
- PHAs Metabolism: 10, 1
- Citric Acid Cycle: 10, 13
- Cysteine Metabolism: 10, 10
- Folate Metabolism: 9, 8
- Alanine and Aspartate Metabolism: 8, 10
- Aromatic Compounds Degradation, B Ketoadipate pathway: 7, 7
- Pyruvate metabolism: 7, 7
- Carbohydrates and related molecules: 7, 3
- Nitrogen metabolism: 7, 3
- Amino acids and related molecules: 7, 4
- Pentose phosphate pathway: 7, 5
- Phosphate and sulfur: 7, 1
- Glycine and Serine Metabolism: 7, 13
- Glutamate metabolism: 7, 7
- Anaplerotic Reactions: 7, 7
- Aromatic Compound degradation: 6, 1
- Lipids: 6, 4
- Vitamins and Cofactor Biosynthesis: 6, 4
- Lysine metabolism: 6, 4
- Tyrosine metabolism: 5, 6
- Valine, leucine and isoleucine degradation: 5, 5
- Methylglyoxal Metabolism: 4, 5
- Glyoxylate Metabolism: 4, 3
- Fatty Acid Degradation: 3, 4
- Butanoate metabolism: 3, 2
- Nucleotides and nucleic acids: 3, 0
- Lysine biosynthesis: 3, 2
- Sulfur metabolism: 3, 2
- Nucleotide Metabolism: 3, 2
- Fatty acid activation: 3, 2
- Energy Metabolism: 3, 1
- Central Metabolism: 3, 4
- Glycine, serine, alanine, and threonine metabolism: 3, 3
- Purine synthesis: 2, 1
- TCA cycle: 2, 0
- Glycerolipid metabolism: 2, 3
- 1 2 Propanediol Catabolism: 2, 0
- Redox Metabolism: 2, 3
- Alternate Carbon and Nitrogen source, Amines and Polyamines Metabolism: 2, 1
- Pyrimidine metabolism: 2, 1
- Folate biosynthesis: 2, 1
- Riboflavin metabolism: 2, 2
- Glyoxylate and dicarboxylate metabolism: 2, 1
- Glutathione metabolism: 2, 1
- Terpenoid backbone biosynthesis: 2, 3
- Glycine, serine and threonine metabolism: 2, 1
- Biomass and maintenance functions: 2, 3
- Gluconeogenesis: 2, 1
- Pentose and glucuronate interconversions: 2, 1
- Benzoate degradation: 1, 2
- Pyruvate Met: 1, 1
- Thiamine metabolism: 1, 0
- Purine metabolism (De novo): 1, 2
- Stickland Reaction: 1, 1
- ARG transport: 1, 2
- Other Amino Acid Metabolism: 1, 1
- Phenylacetyl-CoA pathway: 1, 3
- Fructose and mannose metabolism: 1, 1
- Methane metabolism: 1, 3
- Membrane bioenergetics: 1, 0
- Photosynthesis: 1, 0
- Glycolysis: 1, 2
- Putative Transporters: 1, 0
- Galactose metabolism: 1, 0
- Channel-type facilitator: 1, 2
- Anaplerotic Pathway: 1, 0
- Polyprenyl Metabolism: 1, 1
- Inositol Metabolism: 1, 1
- Propanoate metabolism: 1, 2
- Other: 1, 0
- Nitrite metabolism: 1, 0
- Amino Acid Metabolism: 1, 2
- Phenylalanine metabolism: 1, 5
- Fatty Acid Metabolism: 1, 1
- Respiration: 1, 1
- Vitamin B6 metabolism: 1, 1
- Pyridoxine Metabolism: 1, 1
- Nucleotides: 1, 2
- Oxidoreduction of electron transfer metabolites: 1, 1
- SUCC transport: 1, 1
- Sulfur Cysteine and methionine metabolism: 1, 0
- Cofactor and Prosthetic Group Metabolism: 1, 4
- ATP-driven transport: 1, 5
- Tryptophan metabolism: 1, 4
- Aminosugar metabolism: 1, 1
- Aromatic Compounds Degradation, Toluene Pathway: 1, 0

Biomass reaction Biomass reaction: 0.000215957 10-Formyltetrahydrofolate + 0.497466 L-Alanine + 0.000215957 S-Adenosyl-L-methionine + 0.286451 L-Arginine + 0.233442 L-Asparagine + 0.233442 L-Aspartate + 52.4155 ATP + 0.00504062 Calcium + 0.00504062 Chloride + 0.000557809 Coenzyme A + 9.68419e-05 Co2+ + 0.129292 CTP + 0.000686609 Cu2+ + 0.0886878 L-Cysteine + 0.0253397 DATP + 0.0261638 DCTP + 0.0261638 DGTP + 0.0253397 DTTP + 0.000215957 Flavin adenine dinucleotide oxidized + 0.00650293 Fe2+ + 0.00756142 Fe3+ + 0.254849 L-Glutamine + 0.254849 L-Glutamate + 0.59329 Glycine + 0.208303 GTP + 47.0666 H2O + 0.0917461 L-Histidine + 0.281354 L-Isoleucine + 0.189029 Potassium + 0.436303 L-Leucine + 0.332324 L-Lysine + 0.148832 L-Methionine + 0.00840103 Magnesium + 0.000215957 5,10-Methylenetetrahydrofolate + 0.000669178 Mn2+ + 9.68419e-05 Menaquinol 8 + 0.00177318 Nicotinamide adenine dinucleotide + 0.000432883 Nicotinamide adenine dinucleotide phosphate + 0.179414 L-Phenylalanine + 0.214074 L-Proline + 0.000215957 Pyridoxal 5'-phosphate + 0.000215957 Riboflavin + 0.208977 L-Serine + 0.004201 Sulfate + 0.000215957 5,6,7,8-Tetrahydrofolate + 0.000215957 Thiamine diphosphate + 0.245675 L-Threonine + 0.0550478 L-Tryptophan + 0.133541 L-Tyrosine + 0.0968419 Undecaprenyl-diphospho-N-acetylmuramoyl-(N-acetylglucosamine)-L-ala-D-glu-meso-2,6-diaminopimeloyl-D-ala-D-ala + 0.139553 UTP + 0.409798 L-Valine + 0.000330231 Zinc => 52.2462 ADP + 52.2462 H+ + 52.242 Phosphate + 0.749462 Diphosphate